L-lysine biosynthesis II in Roseitalea porphyridii
Subsystem of Roseitalea-porphyridii (paromita98/RECONSTRUCTION-OF-GENOME-SCALE-METABOLIC-MODEL), a genome-scale metabolic model of Roseitalea porphyridii. It holds 8 reactions and 7 genes.

1. ATP:L-aspartate 4-phosphotransferase, EC 2.7.2.4
   ATP + L-Aspartate <-> ADP + 4-Phospho-L-aspartate  (cytosol)
   Genes: NZ_CP036532_1_3218676_3219923
   KEGG R00480; MetaNetX MNXR96085

2. L-Aspartate-4-semialdehyde:NADP+ oxidoreductase (phosphorylating), EC 1.2.1.11
   Phosphate + NADP + L-Aspartate4-semialdehyde <-> H+ + NADPH + 4-Phospho-L-aspartate  (cytosol)
   Genes: NZ_CP036532_1_144510_145508
   KEGG R02291; MetaNetX MNXR96039

3. L-Aspartate-4-semialdehyde hydro-lyase (adding pyruvate and cyclizing), EC 4.3.3.7, 4.2.1.52
   Pyruvate + L-Aspartate4-semialdehyde -> H2O + H+ + (2S,4S)-4-Hydroxy-2,3,4,5-tetrahydrodipicolinate  (cytosol)
   Genes: NZ_CP036532_1_1274335_1275210

4. 2,3,4,5-Tetrahydrodipicolinate:NAD+ oxidoreductase, EC 1.17.1.8, 1.3.1.26
   H+ + NADH + (2S,4S)-4-Hydroxy-2,3,4,5-tetrahydrodipicolinate -> H2O + NAD + tetrahydrodipicolinate  (cytosol)
   Genes: NZ_CP036532_1_266784_265990

5. 2,3,4,5-Tetrahydrodipicolinate:NADP+ oxidoreductase, EC 1.17.1.8, 1.3.1.26
   H+ + NADPH + (2S,4S)-4-Hydroxy-2,3,4,5-tetrahydrodipicolinate -> H2O + NADP + tetrahydrodipicolinate  (cytosol)
   Genes: NZ_CP036532_1_266784_265990

6. N6-Acetyl-LL-2,6-diaminoheptanedioate amidohydrolase, EC 3.5.1.47, 3.1.1.62
   H2O + N-acetyl-LL-2,6-diaminopimelate -> Acetate + LL-2,6-Diaminopimelate  (cytosol)
   Genes: NZ_CP036532_1_3512669_3513739
   KEGG R02733; MetaNetX MNXR97140

7. LL-2,6-Diaminoheptanedioate 2-epimerase, EC 5.1.1.7
   LL-2,6-Diaminopimelate <-> meso-2,6-Diaminopimelate  (cytosol)
   Genes: NZ_CP036532_1_48891_48067
   KEGG R02735; MetaNetX MNXR97143

8. meso-2,6-diaminoheptanedioate carboxy-lyase (L-lysine-forming), EC 4.1.1.20
   H+ + meso-2,6-Diaminopimelate -> CO2 + L-Lysine  (cytosol)
   Genes: NZ_CP036532_1_83345_84595
   KEGG R00451; MetaNetX MNXR97141

Genes: NZ_CP036532_1_83345_84595, NZ_CP036532_1_3218676_3219923, NZ_CP036532_1_144510_145508, NZ_CP036532_1_1274335_1275210, NZ_CP036532_1_3512669_3513739, NZ_CP036532_1_48891_48067, NZ_CP036532_1_266784_265990